One subsystem of KBase model GCF_000316575.1, a genome-scale metabolic model of Calothrix sp. PCC 7507: 58 reactions and 62 genes.
The model file names no subsystems; reactions are grouped by the subsystem or pathway that their identifiers have in BiGG, VMH, KEGG or MetaCyc, so a group may be only a fragment of its pathway.

- H+ [extracellular space] + Adenosine [extracellular space] <-> H+ [cytosol] + Adenosine [cytosol]. ADNt2r, encoded by CAL7507_RS01550.
- H2O [cytosol] + ATP [cytosol] + L-methionine R-oxide [extracellular space] -> ADP [cytosol] + Phosphate [cytosol] + H+ [cytosol] + L-methionine R-oxide [cytosol]. L-methionine R-oxide transport via ABC system, encoded by CAL7507_RS06105 and CAL7507_RS06070 and CAL7507_RS11525 and CAL7507_RS06100.
- H2O [cytosol] + ATP [cytosol] + Pb [cytosol] -> ADP [cytosol] + Phosphate [cytosol] + H+ [cytosol] + Pb [extracellular space]. Lead (Pb+2) ABC transporter, encoded by CAL7507_RS20760 and CAL7507_RS01165 and CAL7507_RS21510 and CAL7507_RS27015.
- H2O [cytosol] + ATP [cytosol] + L-alanylglycine [extracellular space] -> ADP [cytosol] + Phosphate [cytosol] + H+ [cytosol] + L-alanylglycine [cytosol]. oligopeptide-transporting ATPase (EC 3.6.3.23, 3.A.1.5.-), encoded by CAL7507_RS09415 or (CAL7507_RS25940 and CAL7507_RS27910) or (CAL7507_RS21835 and CAL7507_RS03945).
- H+ [extracellular space] + Deoxyuridine [extracellular space] <-> H+ [cytosol] + Deoxyuridine [cytosol]. deoxyuridine transport in via proton symport, encoded by CAL7507_RS01550.
- H2O [cytosol] + ATP [cytosol] + ala-L-Thr-L [extracellular space] -> ADP [cytosol] + Phosphate [cytosol] + H+ [cytosol] + ala-L-Thr-L [cytosol]. Dipeptide transport via ABC system (ala-thr) (EC 3.A.1.5.-), encoded by CAL7507_RS09415 or (CAL7507_RS25940 and CAL7507_RS27910) or (CAL7507_RS21835 and CAL7507_RS03945).
- PPi [cytosol] + H+ [cytosol] -> PPi [extracellular space] + H+ [extracellular space]. phosphate ABC transporter permease protein, encoded by CAL7507_RS27275.
- H2O [cytosol] + ATP [cytosol] + ala-L-glu-L [extracellular space] -> ADP [cytosol] + Phosphate [cytosol] + H+ [cytosol] + ala-L-glu-L [cytosol]. Dipeptide transport via ABC system (ala-glu) (EC 3.A.1.5.-), encoded by CAL7507_RS09415 or (CAL7507_RS25940 and CAL7507_RS27910) or (CAL7507_RS21835 and CAL7507_RS03945).
- H+ [extracellular space] + Inosine [extracellular space] <-> H+ [cytosol] + Inosine [cytosol]. INSt2r, encoded by CAL7507_RS01550.
- H+ [extracellular space] + Cytidine [extracellular space] <-> H+ [cytosol] + Cytidine [cytosol]. Transport of cytidine, extracellular, encoded by CAL7507_RS01550.
- H+ [extracellular space] + Thymidine [extracellular space] <-> H+ [cytosol] + Thymidine [cytosol]. Transport of thymidine, extracellular, encoded by CAL7507_RS01550.
- H2O [cytosol] + ATP [cytosol] + Cys-Gly [extracellular space] -> ADP [cytosol] + Phosphate [cytosol] + H+ [cytosol] + Cys-Gly [cytosol]. oligopeptide-transporting ATPase (EC 3.6.3.23, 3.A.1.5.-), encoded by CAL7507_RS09415 or (CAL7507_RS25940 and CAL7507_RS27910) or (CAL7507_RS21835 and CAL7507_RS03945).
- NH3 [extracellular space] <-> NH3 [cytosol]. Ammonia transport via diffusion, encoded by CAL7507_RS15880 and CAL7507_RS15890.
- H2O [cytosol] + ATP [cytosol] + hexanesulfonate [extracellular space] -> ADP [cytosol] + Phosphate [cytosol] + H+ [cytosol] + hexanesulfonate [cytosol]. hexanesulfonate transport via ABC system, encoded by CAL7507_RS21750 and CAL7507_RS06065 and CAL7507_RS06000 and CAL7507_RS05995 and CAL7507_RS11080 and CAL7507_RS11105.
- H2O [cytosol] + ATP [cytosol] + Gly-Met [extracellular space] -> ADP [cytosol] + Phosphate [cytosol] + H+ [cytosol] + Gly-Met [cytosol]. oligopeptide-transporting ATPase (EC 3.6.3.23, 3.A.1.5.-), encoded by CAL7507_RS09415 or (CAL7507_RS25940 and CAL7507_RS27910) or (CAL7507_RS21835 and CAL7507_RS03945).
- 0.5 O2 [cytosol] + 2.5 H+ [cytosol] + Ubiquinol-8 [cytosol] -> H2O [cytosol] + 2.5 H+ [extracellular space] + Ubiquinone-8 [cytosol]. cytochrome oxidase bo3 (ubiquinol-8: 2.5 protons), encoded by (CAL7507_RS17075 and CAL7507_RS17070) or CAL7507_RS24895.
- H+ [extracellular space] + Deoxyadenosine [extracellular space] <-> H+ [cytosol] + Deoxyadenosine [cytosol]. Transport of deoxyadenosine, extracellular, encoded by CAL7507_RS01550.
- H2O [cytosol] + ATP [cytosol] + ala-L-asp-L [extracellular space] -> ADP [cytosol] + Phosphate [cytosol] + H+ [cytosol] + ala-L-asp-L [cytosol]. oligopeptide-transporting ATPase (EC 3.6.3.23, 3.A.1.5.-), encoded by CAL7507_RS09415 or (CAL7507_RS25940 and CAL7507_RS27910) or (CAL7507_RS21835 and CAL7507_RS03945).
- H+ [extracellular space] + Deoxycytidine [extracellular space] <-> H+ [cytosol] + Deoxycytidine [cytosol]. Transport of deoxycytidine, extracellular, encoded by CAL7507_RS01550.
- H2O [cytosol] + ATP [cytosol] + Gly-Phe [extracellular space] -> ADP [cytosol] + Phosphate [cytosol] + H+ [cytosol] + Gly-Phe [cytosol]. Gly-Phe ABC transporters (EC 3.A.1.5.-), encoded by CAL7507_RS09415 or (CAL7507_RS25940 and CAL7507_RS27910) or (CAL7507_RS21835 and CAL7507_RS03945).
- H2O [cytosol] + ATP [cytosol] + Gly-Cys [extracellular space] -> ADP [cytosol] + Phosphate [cytosol] + H+ [cytosol] + Gly-Cys [cytosol]. Gly-Cys ABC transporters (EC 3.A.1.5.-), encoded by CAL7507_RS09415 or (CAL7507_RS25940 and CAL7507_RS27910) or (CAL7507_RS21835 and CAL7507_RS03945).
- H+ [extracellular space] + Deoxyguanosine [extracellular space] <-> H+ [cytosol] + Deoxyguanosine [cytosol]. deoxyguanosine transport in via proton symport, encoded by CAL7507_RS01550.
- H2O [cytosol] + ATP [cytosol] + Gly-Gln [extracellular space] -> ADP [cytosol] + Phosphate [cytosol] + H+ [cytosol] + Gly-Gln [cytosol]. oligopeptide-transporting ATPase (EC 3.6.3.23, 3.A.1.5.-), encoded by CAL7507_RS09415 or (CAL7507_RS25940 and CAL7507_RS27910) or (CAL7507_RS21835 and CAL7507_RS03945).
- H+ [extracellular space] + Deoxyinosine [extracellular space] <-> H+ [cytosol] + Deoxyinosine [cytosol]. deoxyinosine transport in via proton symport, encoded by CAL7507_RS01550.
- H2O [cytosol] + ATP [cytosol] + 2 Citrate [extracellular space] + fe3 [extracellular space] -> ADP [cytosol] + Phosphate [cytosol] + H+ [cytosol] + 2 Citrate [cytosol] + fe3 [cytosol]. iron (III) dicitrate transport via ABC system, encoded by CAL7507_RS27395.
- H2O [cytosol] + ATP [cytosol] + Vitamin B12r [extracellular space] -> ADP [cytosol] + Phosphate [cytosol] + H+ [cytosol] + Vitamin B12r [cytosol]. ATP phosphohydrolase (vitamin B12-importing) (EC 3.6.3.33), encoded by CAL7507_RS20195 and CAL7507_RS20200.
- H2O [cytosol] + ATP [cytosol] + Thyminose [extracellular space] -> ADP [cytosol] + Phosphate [cytosol] + H+ [cytosol] + Thyminose [cytosol]. monosaccharide-transporting ATPase (EC 3.6.3.17), encoded by CAL7507_RS27960 and CAL7507_RS27950 and CAL7507_RS26860.
- Arsenate [cytosol] -> Arsenate [extracellular space]. Arsenate transporter, encoded by CAL7507_RS12920.
- Phosphate [cytosol] + H+ [cytosol] -> Phosphate [extracellular space] + H+ [extracellular space]. Inorganic phosphate transporter (EC 2.A.20.-.-), encoded by CAL7507_RS27275.
- H2O [cytosol] + ATP [cytosol] + Gly-Tyr [extracellular space] -> ADP [cytosol] + Phosphate [cytosol] + H+ [cytosol] + Gly-Tyr [cytosol]. Gly-Try ABC transporters (EC 3.A.1.5.-), encoded by CAL7507_RS09415 or (CAL7507_RS25940 and CAL7507_RS27910) or (CAL7507_RS21835 and CAL7507_RS03945).
- H+ [cytosol] + Na+ [extracellular space] <-> H+ [extracellular space] + Na+ [cytosol]. Proton sodium antiport, encoded by CAL7507_RS29140 or (CAL7507_RS16700 and CAL7507_RS04220 and CAL7507_RS18405) or (CAL7507_RS16700 and CAL7507_RS04220 and CAL7507_RS18405).
- Co2+ [cytosol] <-> Co2+ [extracellular space]. cobalt transport in/out via permease (no H+), encoded by CAL7507_RS05255 and CAL7507_RS03840.
- H2O [cytosol] + ATP [cytosol] + L-Methionine S-oxide [extracellular space] -> ADP [cytosol] + Phosphate [cytosol] + H+ [cytosol] + L-Methionine S-oxide [cytosol]. L-methionine S-oxide transport via ABC system, encoded by CAL7507_RS06070 and CAL7507_RS06100 and CAL7507_RS06105 and CAL7507_RS11525.
- Cl- [cytosol] <-> Cl- [extracellular space]. chlorideion transport out via diffusion, encoded by CAL7507_RS26935 and CAL7507_RS15195 and CAL7507_RS12140.
- H2O [cytosol] + ATP [cytosol] + Ala-Leu [extracellular space] -> ADP [cytosol] + Phosphate [cytosol] + H+ [cytosol] + Ala-Leu [cytosol]. oligopeptide-transporting ATPase (EC 3.6.3.23, 3.A.1.5.-), encoded by CAL7507_RS09415 or (CAL7507_RS25940 and CAL7507_RS27910) or (CAL7507_RS21835 and CAL7507_RS03945).
- H2O [cytosol] + ATP [cytosol] + Nitrate [extracellular space] -> ADP [cytosol] + Phosphate [cytosol] + H+ [cytosol] + Nitrate [cytosol]. nitrate-transporting ATPase (EC 3.6.3.26, 7.3.2.e), encoded by CAL7507_RS05965 and CAL7507_RS05975 and CAL7507_RS05955 and CAL7507_RS21710 and CAL7507_RS08755 and CAL7507_RS21690 and CAL7507_RS05960 and CAL7507_RS06150 and CAL7507_RS21720.
- H+ [extracellular space] + Nitrate [extracellular space] <-> H+ [cytosol] + Nitrate [cytosol]. nitrate transport in via proton symport, encoded by CAL7507_RS10115.
- H2O [cytosol] + ATP [cytosol] + L-Cysteate [extracellular space] -> ADP [cytosol] + Phosphate [cytosol] + H+ [cytosol] + L-Cysteate [cytosol]. cysteate transport via ABC system, encoded by CAL7507_RS21750 and CAL7507_RS06065 and CAL7507_RS06000 and CAL7507_RS05995 and CAL7507_RS11080 and CAL7507_RS11105.
- H2O [cytosol] + ATP [cytosol] + gly-asp-L [extracellular space] -> ADP [cytosol] + Phosphate [cytosol] + H+ [cytosol] + gly-asp-L [cytosol]. oligopeptide-transporting ATPase (EC 3.6.3.23), encoded by CAL7507_RS09415 or (CAL7507_RS25940 and CAL7507_RS27910) or (CAL7507_RS21835 and CAL7507_RS03945).
- H2O [cytosol] + ATP [cytosol] + MOPS [extracellular space] -> ADP [cytosol] + Phosphate [cytosol] + H+ [cytosol] + MOPS [cytosol]. MOPS transport via ABC system, encoded by CAL7507_RS21750 and CAL7507_RS06065 and CAL7507_RS06000 and CAL7507_RS05995 and CAL7507_RS11080 and CAL7507_RS11105.
- H2O [cytosol] + ATP [cytosol] + gly-pro-L [extracellular space] -> ADP [cytosol] + Phosphate [cytosol] + H+ [cytosol] + gly-pro-L [cytosol]. Dipeptide transport via ABC system (gly-pro-L) (EC 3.A.1.5.-), encoded by CAL7507_RS09415 or (CAL7507_RS25940 and CAL7507_RS27910) or (CAL7507_RS21835 and CAL7507_RS03945).
- 0.5 O2 [cytosol] + 6 H+ [cytosol] + 2 Cytochrome c2+ [cytosol] <-> H2O [cytosol] + 4 H+ [extracellular space] + 2 Cytochrome c3+ [cytosol]. cytochrome-c oxidase (H+/e- = 2) (EC 1.9.3.1), encoded by CAL7507_RS21245 and CAL7507_RS00795 and CAL7507_RS21250 and CAL7507_RS12555 and CAL7507_RS21240 and CAL7507_RS00785 and CAL7507_RS12560 and CAL7507_RS12550 and CAL7507_RS00790.
- H2O [cytosol] + ATP [cytosol] + D-Ribose [cytosol] -> ADP [cytosol] + Phosphate [cytosol] + H+ [cytosol] + D-Ribose [extracellular space]. D-ribose transport out via ABC system (EC 3.A.1.2.-), encoded by CAL7507_RS27960 and CAL7507_RS27950 and CAL7507_RS26860.
- H2O [cytosol] + ATP [cytosol] + Gly-Leu [extracellular space] -> ADP [cytosol] + Phosphate [cytosol] + H+ [cytosol] + Gly-Leu [cytosol]. Gly-Leu ABC transporters (EC 3.A.1.5.-), encoded by CAL7507_RS09415 or (CAL7507_RS25940 and CAL7507_RS27910) or (CAL7507_RS21835 and CAL7507_RS03945).
- H2O [cytosol] + ATP [cytosol] + BIOT [extracellular space] -> ADP [cytosol] + Phosphate [cytosol] + H+ [cytosol] + BIOT [cytosol]. Biotin ABC transporter, encoded by CAL7507_RS23335.
- O2 [extracellular space] <-> O2 [cytosol]. O2 transport via diffusion, no gene assigned.
- H2O [cytosol] + ATP [cytosol] + Vitamin B12 [extracellular space] -> ADP [cytosol] + Phosphate [cytosol] + H+ [cytosol] + Vitamin B12 [cytosol]. Vitamin ABC transport, encoded by CAL7507_RS20195 and CAL7507_RS20200.
- H2O [cytosol] + ATP [cytosol] + gly-glu-L [extracellular space] -> ADP [cytosol] + Phosphate [cytosol] + H+ [cytosol] + gly-glu-L [cytosol]. Dipeptide transport via ABC system (gly-glu), encoded by CAL7507_RS09415 or (CAL7507_RS25940 and CAL7507_RS27910) or (CAL7507_RS21835 and CAL7507_RS03945).
- H2O [cytosol] + ATP [cytosol] + Ala-Gln [extracellular space] -> ADP [cytosol] + Phosphate [cytosol] + H+ [cytosol] + Ala-Gln [cytosol]. oligopeptide-transporting ATPase (EC 3.6.3.23, 3.A.1.5.-), encoded by CAL7507_RS09415 or (CAL7507_RS25940 and CAL7507_RS27910) or (CAL7507_RS21835 and CAL7507_RS03945).
- H2O [cytosol] + ATP [cytosol] + met-L-ala-L [extracellular space] -> ADP [cytosol] + Phosphate [cytosol] + H+ [cytosol] + met-L-ala-L [cytosol]. Dipeptide transport via ABC system (met-ala) (EC 3.A.1.5.-), encoded by CAL7507_RS09415 or (CAL7507_RS25940 and CAL7507_RS27910) or (CAL7507_RS21835 and CAL7507_RS03945).
- H2O [cytosol] + ATP [cytosol] + gly-asn-L [extracellular space] -> ADP [cytosol] + Phosphate [cytosol] + H+ [cytosol] + gly-asn-L [cytosol]. Dipeptide transport via ABC system (gly-asn) (EC 3.A.1.5.-), encoded by CAL7507_RS09415 or (CAL7507_RS25940 and CAL7507_RS27910) or (CAL7507_RS21835 and CAL7507_RS03945).
- H2O [cytosol] + ATP [cytosol] + Ala-His [extracellular space] -> ADP [cytosol] + Phosphate [cytosol] + H+ [cytosol] + Ala-His [cytosol]. oligopeptide-transporting ATPase (EC 3.6.3.23, 3.A.1.5.-), encoded by CAL7507_RS09415 or (CAL7507_RS25940 and CAL7507_RS27910) or (CAL7507_RS21835 and CAL7507_RS03945).
- CO2 [extracellular space] <-> CO2 [cytosol]. CO2 transporter via diffusion, no gene assigned.
- 4-Hydroxy-benzylalcohol [cytosol] -> 4-Hydroxy-benzylalcohol [extracellular space]. transport of 4-hydroxybenzyl alcohol [extraorganism-cytosol](passive), no gene assigned.
- H2O [cytosol] + ATP [cytosol] + Cu2+ [extracellular space] -> ADP [cytosol] + Phosphate [cytosol] + Cu2+ [cytosol] + H+ [cytosol]. Copper transport via ABC system, encoded by CAL7507_RS01165 and CAL7507_RS20760 and CAL7507_RS21510 and CAL7507_RS27015.
- H2O [cytosol] + ATP [cytosol] + Cu2+ [cytosol] -> ADP [cytosol] + Phosphate [cytosol] + Cu2+ [extracellular space] + H+ [cytosol]. Copper-transporting ATPase (EC 3.6.3.-, 3.6.3.4, 3.A.3.-.-), encoded by CAL7507_RS01165 and CAL7507_RS20760 and CAL7507_RS21510 and CAL7507_RS27015.
- H2O [cytosol] + ATP [cytosol] + Mg [extracellular space] -> ADP [cytosol] + Phosphate [cytosol] + H+ [cytosol] + Mg [cytosol]. Mg2+-importing ATPase (EC 3.6.3.2, 7.2.2.m), no gene assigned.
- Mg [cytosol] <-> Mg [extracellular space]. magnesium transport in/out via permease (no H+) (EC 1.A.35.-.-), encoded by CAL7507_RS05255 and CAL7507_RS03840.

Genes: CAL7507_RS01550, CAL7507_RS06105, CAL7507_RS06070, CAL7507_RS11525, CAL7507_RS06100, CAL7507_RS20760, CAL7507_RS01165, CAL7507_RS21510, CAL7507_RS27015, CAL7507_RS09415, CAL7507_RS25940, CAL7507_RS27910, CAL7507_RS21835, CAL7507_RS03945, CAL7507_RS27275, CAL7507_RS15880, CAL7507_RS15890, CAL7507_RS21750, CAL7507_RS06065, CAL7507_RS06000, CAL7507_RS05995, CAL7507_RS11080, CAL7507_RS11105, CAL7507_RS17075, CAL7507_RS17070, CAL7507_RS24895, CAL7507_RS27395, CAL7507_RS20195, CAL7507_RS20200, CAL7507_RS27960, CAL7507_RS27950, CAL7507_RS26860, CAL7507_RS12920, CAL7507_RS29140, CAL7507_RS16700, CAL7507_RS04220, CAL7507_RS18405, CAL7507_RS05255, CAL7507_RS03840, CAL7507_RS26935, CAL7507_RS15195, CAL7507_RS12140, CAL7507_RS05965, CAL7507_RS05975, CAL7507_RS05955, CAL7507_RS21710, CAL7507_RS08755, CAL7507_RS21690, CAL7507_RS05960, CAL7507_RS06150, CAL7507_RS21720, CAL7507_RS10115, CAL7507_RS21245, CAL7507_RS00795, CAL7507_RS21250, CAL7507_RS12555, CAL7507_RS21240, CAL7507_RS00785, CAL7507_RS12560, CAL7507_RS12550, CAL7507_RS00790, CAL7507_RS23335

Subsystem: Transport